Pathway: Lysine biosynthesis - Shewanella baltica OS195
KEGG pathway sbn00300
Organism: Shewanella baltica OS195 (Prokaryotes > Bacteria > other Gammaproteobacteria > Shewanella)
Derived from the reference map by orthology, which does not show that the pathway is active here.
Class: Metabolism > Amino acid metabolism

## Lysine biosynthesis, succinyl-DAP pathway, aspartate => lysine (module M00016, complete in this genome)
Step 1: L-Aspartate => 4-Phospho-L-aspartate. ATP + L-Aspartate <=> ADP + 4-Phospho-L-aspartate (R00480, EC 2.7.2.4). Catalysed by aspartate kinase: Sbal195_3266, Sbal195_3840; bifunctional aspartokinase / homoserine dehydrogenase 1: Sbal195_1304; bifunctional aspartokinase / homoserine dehydrogenase 2: Sbal195_0561.
Step 2: 4-Phospho-L-aspartate => L-Aspartate 4-semialdehyde. L-Aspartate 4-semialdehyde + Orthophosphate + NADP+ <=> 4-Phospho-L-aspartate + NADPH + H+ (R02291, EC 1.2.1.11). Catalysed by aspartate-semialdehyde dehydrogenase: Sbal195_2838.
Step 3: L-Aspartate 4-semialdehyde => (2S,4S)-4-Hydroxy-2,3,4,5-tetrahydrodipicolinate. L-Aspartate 4-semialdehyde + Pyruvate <=> (2S,4S)-4-Hydroxy-2,3,4,5-tetrahydrodipicolinate + H2O (R10147, EC 4.3.3.7). Catalysed by 4-hydroxy-tetrahydrodipicolinate synthase: Sbal195_2667.
Step 4: (2S,4S)-4-Hydroxy-2,3,4,5-tetrahydrodipicolinate => 2,3,4,5-Tetrahydrodipicolinate. 2,3,4,5-Tetrahydrodipicolinate + NAD+ + H2O <=> (2S,4S)-4-Hydroxy-2,3,4,5-tetrahydrodipicolinate + NADH + H+ (R04198, EC 1.17.1.8). Catalysed by 4-hydroxy-tetrahydrodipicolinate reductase: Sbal195_3527. Alternatively: 2,3,4,5-Tetrahydrodipicolinate + NADP+ + H2O <=> (2S,4S)-4-Hydroxy-2,3,4,5-tetrahydrodipicolinate + NADPH + H+ (R04199, EC 1.17.1.8). Catalysed by 4-hydroxy-tetrahydrodipicolinate reductase: Sbal195_3527.
Step 5: 2,3,4,5-Tetrahydrodipicolinate => N-Succinyl-2-L-amino-6-oxoheptanedioate. Succinyl-CoA + 2,3,4,5-Tetrahydrodipicolinate + H2O <=> CoA + N-Succinyl-2-L-amino-6-oxoheptanedioate (R04365, EC 2.3.1.117). Catalysed by 2,3,4,5-tetrahydropyridine-2,6-dicarboxylate N-succinyltransferase: Sbal195_1478.
Step 6: N-Succinyl-2-L-amino-6-oxoheptanedioate <=> N-Succinyl-LL-2,6-diaminoheptanedioate. N-Succinyl-LL-2,6-diaminoheptanedioate + 2-Oxoglutarate <=> N-Succinyl-2-L-amino-6-oxoheptanedioate + L-Glutamate (R04475, EC 2.6.1.17). Catalysed by acetylornithine/N-succinyldiaminopimelate aminotransferase: Sbal195_3880.
Step 7: N-Succinyl-LL-2,6-diaminoheptanedioate => LL-2,6-Diaminoheptanedioate. N-Succinyl-LL-2,6-diaminoheptanedioate + H2O <=> Succinate + LL-2,6-Diaminoheptanedioate (R02734, EC 3.5.1.18). Catalysed by succinyl-diaminopimelate desuccinylase: Sbal195_2470.
Step 8: LL-2,6-Diaminoheptanedioate <=> meso-2,6-Diaminoheptanedioate (R02735, EC 5.1.1.7). Catalysed by diaminopimelate epimerase: Sbal195_4089.
Step 9: meso-2,6-Diaminoheptanedioate => L-Lysine. meso-2,6-Diaminoheptanedioate <=> L-Lysine + CO2 (R00451, EC 4.1.1.20). Catalysed by diaminopimelate decarboxylase: Sbal195_4090.

## Further reactions
meso-2,6-Diaminoheptanedioate => UDP-N-acetylmuramoyl-L-alanyl-gamma-D-glutamyl-meso-2,6-diaminopimelate. ATP + UDP-N-acetylmuramoyl-L-alanyl-D-glutamate + meso-2,6-Diaminoheptanedioate <=> ADP + Orthophosphate + UDP-N-acetylmuramoyl-L-alanyl-gamma-D-glutamyl-meso-2,6-diaminopimelate (R02788, EC 6.3.2.13). Catalysed by UDP-N-acetylmuramoyl-L-alanyl-D-glutamate--2,6-diaminopimelate ligase: Sbal195_0408.
UDP-N-acetylmuramoyl-L-alanyl-gamma-D-glutamyl-meso-2,6-diaminopimelate => UDP-N-acetylmuramoyl-L-alanyl-D-glutamyl-6-carboxy-L-lysyl-D-alanyl-D-alanine. ATP + UDP-N-acetylmuramoyl-L-alanyl-gamma-D-glutamyl-meso-2,6-diaminopimelate + D-Alanyl-D-alanine <=> ADP + Orthophosphate + UDP-N-acetylmuramoyl-L-alanyl-D-glutamyl-6-carboxy-L-lysyl-D-alanyl-D-alanine (R04617, EC 6.3.2.10). Catalysed by UDP-N-acetylmuramoyl-tripeptide--D-alanyl-D-alanine ligase: Sbal195_0409.
L-Homoserine <=> L-Aspartate 4-semialdehyde. L-Homoserine + NAD+ <=> L-Aspartate 4-semialdehyde + NADH + H+ (R01773, EC 1.1.1.3). Catalysed by bifunctional aspartokinase / homoserine dehydrogenase 1: Sbal195_1304; bifunctional aspartokinase / homoserine dehydrogenase 2: Sbal195_0561.
L-Homoserine <=> L-Aspartate 4-semialdehyde. L-Homoserine + NADP+ <=> L-Aspartate 4-semialdehyde + NADPH + H+ (R01775, EC 1.1.1.3). Catalysed by bifunctional aspartokinase / homoserine dehydrogenase 1: Sbal195_1304; bifunctional aspartokinase / homoserine dehydrogenase 2: Sbal195_0561.

## Modules complete in this genome
Lysine biosynthesis, succinyl-DAP pathway, aspartate => lysine (M00016)
